Organism: Acidovorax temperans. Proteins placed by automatic annotation (unreviewed entries).

Sub-pathway: (S)-tetrahydrodipicolinate from L-aspartate
Step 2 of 4: aspartate-semialdehyde dehydrogenase (EC 1.2.1.11). Genes: asd (RP29_09985, A0A0D7K9G3)
  L-aspartate 4-semialdehyde + phosphate + NADP(+) = 4-phospho-L-aspartate + NADPH + H(+) [RHEA:24284]
Step 3 of 4: 4-hydroxy-tetrahydrodipicolinate synthase (EC 4.3.3.7). Genes: dapA (RP29_17250, A0A0D7K5S1)
  L-aspartate 4-semialdehyde + pyruvate = (2S,4S)-4-hydroxy-2,3,4,5-tetrahydrodipicolinate + H2O + H(+) [RHEA:34171]
Step 4 of 4: 4-hydroxy-tetrahydrodipicolinate reductase (EC 1.17.1.8). Genes: dapB (RP29_12845, A0A0D7KAE9)
  (S)-2,3,4,5-tetrahydrodipicolinate + NADP(+) + H2O = (2S,4S)-4-hydroxy-2,3,4,5-tetrahydrodipicolinate + NADPH + H(+) [RHEA:35331]
  (S)-2,3,4,5-tetrahydrodipicolinate + NAD(+) + H2O = (2S,4S)-4-hydroxy-2,3,4,5-tetrahydrodipicolinate + NADH + H(+) [RHEA:35323]

Sub-pathway: LL-2,6-diaminopimelate from (S)-tetrahydrodipicolinate (succinylase route)
Step 1 of 3: 2,3,4,5-tetrahydropyridine-2,6-dicarboxylate N-succinyltransferase (EC 2.3.1.117). Genes: dapD (RP29_00480, A0A0D7KEI2)
  (S)-2,3,4,5-tetrahydrodipicolinate + succinyl-CoA + H2O = (S)-2-succinylamino-6-oxoheptanedioate + CoA [RHEA:17325]
Step 3 of 3: succinyl-diaminopimelate desuccinylase (EC 3.5.1.18). Genes: RP29_12400 (A0A0D7KAN6), dapE (RP29_00490, A0A0D7KE98)
  N-succinyl-(2S,6S)-2,6-diaminopimelate + H2O = (2S,6S)-2,6-diaminopimelate + succinate [RHEA:22608]

Sub-pathway: DL-2,6-diaminopimelate from LL-2,6-diaminopimelate
Step 1 of 1: diaminopimelate epimerase (EC 5.1.1.7). Genes: dapF (RP29_09405, A0A0D7K9Z4)
  (2S,6S)-2,6-diaminopimelate = meso-2,6-diaminopimelate [RHEA:15393]

Sub-pathway: L-lysine from DL-2,6-diaminopimelate
Step 1 of 1: diaminopimelate decarboxylase (EC 4.1.1.20). Genes: lysA (RP29_13760, A0A0D7K6R2)
  meso-2,6-diaminopimelate + H(+) = L-lysine + CO2 [RHEA:15101]

Pathway: L-lysine biosynthesis via DAP pathway (amino-acid biosynthesis) in Acidovorax temperans.
